A KEGG organism pathway
Organism: Chryseobacterium shandongense (Prokaryotes > Bacteria > Bacteroidota > Chryseobacterium)
Genes are placed on KEGG's reference pathway by orthology. The organism may not use every step.

Interactions and regulation (reference wiring, genes placed by orthology):
EG350_03895 [acrA] group (EG350_03895 [acrA], EG350_04775 [acrA], EG350_04945 [acrA], EG350_05985 [acrA], EG350_09175 [acrA], EG350_10360 [acrA]) binds EG350_03890 [acrB] group (EG350_03890 [acrB], EG350_04770 [acrB], EG350_04950 [acrB], EG350_05980 [acrB], EG350_09180 [acrB], EG350_10355 [acrB]).
The complex of EG350_03895 [acrA] group + EG350_03890 [acrB] group binds EG350_00365 [tolC] group (EG350_00365 [tolC], EG350_04765 [tolC], EG350_05975 [tolC], EG350_06610 [tolC], EG350_09170 [tolC], EG350_11730 [tolC], EG350_12605 [tolC], EG350_14045 [tolC]).
EG350_15170 [lpxA] activates KDO2-lipid A.

Genes:
EG350_18365: N-acetylmuramoyl-L-alanine amidase [K01448; EC 3.5.1.28]
EG350_18345: PDZ domain-containing protein [K04771; EC 3.4.21.107]
EG350_11185: peptidylprolyl isomerase [K03767; EC 5.2.1.8]
EG350_03895: efflux RND transporter periplasmic adaptor subunit [K03585]
EG350_04775: efflux RND transporter periplasmic adaptor subunit [K03585]
EG350_04945: efflux RND transporter periplasmic adaptor subunit [K03585]
EG350_05985: efflux RND transporter periplasmic adaptor subunit [K03585]
EG350_09175: efflux RND transporter periplasmic adaptor subunit [K03585]
EG350_10360: efflux RND transporter periplasmic adaptor subunit [K03585]
EG350_03890: efflux RND transporter permease subunit [K18138]
EG350_04770: efflux RND transporter permease subunit [K18138]
EG350_04950: efflux RND transporter permease subunit [K18138]
EG350_05980: efflux RND transporter permease subunit [K18138]
EG350_09180: efflux RND transporter permease subunit [K18138]
EG350_10355: efflux RND transporter permease subunit [K18138]
EG350_00365: TolC family protein [K12340]
EG350_04765: TolC family protein [K12340]
EG350_05975: TolC family protein [K12340]
EG350_06610: TolC family protein [K12340]
EG350_09170: TolC family protein [K12340]
EG350_11730: TolC family protein [K12340]
EG350_12605: TolC family protein [K12340]
EG350_14045: TolC family protein [K12340]
EG350_15170: acyl-ACP--UDP-N-acetylglucosamine O-acyltransferase [K00677; EC 2.3.1.129]

The pathway described above: Cationic antimicrobial peptide (CAMP) resistance - Chryseobacterium shandongense
KEGG pathway csha01503
Class: Human Diseases > Drug resistance: antimicrobial
